UDP-N-acetyl-alpha-D-glucosamine biosynthesis in Lentzea guizhouensis

Class: Nucleotide-sugar biosynthesis. Proteins placed by automatic annotation (unreviewed entries).

Sub-pathway: UDP-N-acetyl-alpha-D-glucosamine from N-acetyl-alpha-D-glucosamine 1-phosphate
Step 1 of 1: UDP-N-acetylglucosamine diphosphorylase (EC 2.7.7.23); glucosamine-1-phosphate N-acetyltransferase (EC 2.3.1.157). Genes: glmU (BBK82_10415, A0A1B2HFB0)
  N-acetyl-alpha-D-glucosamine 1-phosphate + UTP + H(+) = UDP-N-acetyl-alpha-D-glucosamine + diphosphate [RHEA:13509]
  alpha-D-glucosamine 1-phosphate + acetyl-CoA = N-acetyl-alpha-D-glucosamine 1-phosphate + CoA + H(+) [RHEA:13725]
